A KEGG organism pathway
Organism: Pseudomonas qingdaonensis (Prokaryotes > Bacteria > other Gammaproteobacteria > Pseudomonas)
The steps and any description are KEGG's general ones. This genome's genes are matched to them by orthology.
Only part of this genome's gene assignments is listed here.

Genes:
* dnaK (KH389_23230): molecular chaperone DnaK [K04043]
* groL (KH389_21885): chaperonin GroEL [K04077; EC 5.6.1.7]
* htpG (KH389_09380): molecular chaperone HtpG [K04079]
* KH389_25950: gamma-glutamylcyclotransferase [K07232; EC 4.3.2.7]

The pathway described above: Integrated stress response (ISR) signaling pathway - Pseudomonas qingdaonensis
KEGG pathway pqi04156
Class: Cellular Processes > Cell growth and death
